# Non-homologous end-joining - Mycolicibacterium smegmatis MC2 155
KEGG pathway msg03450
Organism: Mycolicibacterium smegmatis MC2 155 (Prokaryotes > Bacteria > Actinomycetota > Mycolicibacterium)
The steps and any description are KEGG's general ones. This genome's genes are matched to them by orthology.
Class: Genetic Information Processing > Replication and repair

Nonhomologous end joining (NHEJ) eliminates DNA double-strand breaks (DSBs) by direct ligation. NHEJ involves binding of the KU heterodimer to double-stranded DNA ends, recruitment of DNA-PKcs (MRX complex in yeast), processing of ends, and recruitment of the DNA ligase IV (LIG4)-XRCC4 complex, which brings about ligation. A recent study shows that bacteria accomplish NHEJ using just two proteins (Ku and DNA ligase), whereas eukaryotes require many factors. NHEJ repairs DSBs at all stages of the cell cycle, bringing about the ligation of two DNA DSBs without the need for sequence homology, and so is error-prone.

Genes
* MSMEI_5431: Ku70/Ku80 protein [K10979]
* MSMEI_5419: DNA ligase (ATP) [K01971; EC 6.5.1.1]
